Coenzyme metabolism > tetrapyrrol biosynthesis > 5-aminolevulinic acid formation
Solanum lycopersicum, MapMan bin assignment (PLAZA 5.0)

Identifier: 7.12.1
Parent bin: Coenzyme metabolism > tetrapyrrol biosynthesis
Child terms with annotated genes: Coenzyme metabolism > tetrapyrrol biosynthesis > 5-aminolevulinic acid formation > glutamyl-tRNA synthetase (GluRS) (1); Coenzyme metabolism > tetrapyrrol biosynthesis > 5-aminolevulinic acid formation > glutamyl-tRNA reductase (2); Coenzyme metabolism > tetrapyrrol biosynthesis > 5-aminolevulinic acid formation > glutamyl-tRNA reductase regulation (3); Coenzyme metabolism > tetrapyrrol biosynthesis > 5-aminolevulinic acid formation > glutamate-1-semialdehyde-2,1-aminomutase (1)

Coenzyme metabolism > tetrapyrrol biosynthesis > 5-aminolevulinic acid formation > glutamyl-tRNA synthetase (GluRS) (1):
LOC101259201

Coenzyme metabolism > tetrapyrrol biosynthesis > 5-aminolevulinic acid formation > glutamyl-tRNA reductase (2):
LOC101252440, Solyc04g076870.4

Coenzyme metabolism > tetrapyrrol biosynthesis > 5-aminolevulinic acid formation > glutamyl-tRNA reductase regulation (3):
- LOC101263216 (protein FLUORESCENT IN BLUE LIGHT, chloroplastic)
- LOC101244708 (protein FLUORESCENT IN BLUE LIGHT, chloroplastic-like)
- LOC101265521 (glutamyl-tRNA reductase-binding protein, chloroplastic)

Coenzyme metabolism > tetrapyrrol biosynthesis > 5-aminolevulinic acid formation > glutamate-1-semialdehyde-2,1-aminomutase (1):
- GSA-AT (glutamate 1-semialdehyde 2,1-aminomutase)
